glycolate and glyoxylate degradation II

Organism: Zea mays Tzi8
Source: MaizeGDB_E2P2_Tzi8 E2P2 pathway table (computationally predicted pathway/genome database)

Identifier: GLYOXDEG-PWY
Synonyms: glyoxylate degradation
Pathway class: Glycolate Degradation
Evidence in the reference record: experimental

Summary (from the reference record of this pathway):
General background: Glycolate as an intermediate of the photorespiration pathway as well as glyoxylate an compound involved in the glyoxylate cycle are compounds that can branch off from those pathways. Both compounds are recycled as carbon and energy source in the glycolate and glyoxylate degradation (this pathway) which channels the metabolism towards the TCA cycle II (plants and fungi), the central component of carbohydrate metabolism. About the pathway: The two reactions of this pathway are embedded in other pathways as well (see photorespiration, glyoxylate cycle). The first step is catalyzed by glycolate dehydrogenase, the enzyme that oxidizes glycolate and forms glyoxylate. It has not been ruled out that the enzyme might be involved in other catalytic activities in vivo as well [PMID 14966218]. The second step is carried out by malate synthase, one of the key enzymes in the glyoxylate cycle. The enzyme has been identified in Arabidopsis and shown to be partially dispensable for lipid utilization and gluconeogenesis in Arabidopsis seedlings [PMID 15272001]. Usually the enzyme participates in storage lipid mobilization in germinating seeds and seedlings of higher plants by catalyzing the condensation of glyoxylate and acetyl coenzyme A to form malate [PMID 2914930].

Steps:
1. an oxidized electron carrier + glycolate => a reduced two electron carrier + glyoxylate (EC 1.1.99.14; GLYCOLATEDEHYDRO-RXN)
   enzyme: glycolate dehydrogenase, encoded by Zm00042ab120380
2. acetyl-CoA + H2O + glyoxylate => H+ + (S)-malate + coenzyme A (EC 2.3.3.9; MALSYN-RXN)
   enzyme: malate synthase, encoded by Zm00042ab080380

Genes (2): Zm00042ab120380, Zm00042ab080380
